Organism: Aquilegia oxysepala
Source: MapMan bin assignment (PLAZA 5.0)

Genes assigned to this bin (2):
- Aqoxy2G01183
- Aqoxy5G04346

MapMan bin: Protein biosynthesis > ribosome biogenesis > large ribosomal subunit (LSU) > LSU proteome > component RPP1
Identifier: 17.1.2.1.46
Parent bin: Protein biosynthesis > ribosome biogenesis > large ribosomal subunit (LSU) > LSU proteome
